Peptidoglycan biosynthesis in Pseudoalteromonas piratica

Class: Cell wall biogenesis. Proteins placed by automatic annotation (unreviewed entries).

Member: D-alanine--D-alanine ligase (EC 6.3.2.4). Genes: ddl (OM33_04895, A0A0A7EEW2)
  2 D-alanine + ATP = D-alanyl-D-alanine + ADP + phosphate + H(+) [RHEA:11224]
Member: UDP-N-acetylmuramate dehydrogenase (EC 1.3.1.98). Genes: murB (OM33_03795, A0A0A7EEC5)
  UDP-N-acetyl-alpha-D-muramate + NADP(+) = UDP-N-acetyl-3-O-(1-carboxyvinyl)-alpha-D-glucosamine + NADPH + H(+) [RHEA:12248]
Member: glutamate racemase (EC 5.1.1.3). Genes: murI (OM33_04320, A0A0A7EEG3)
  L-glutamate = D-glutamate [RHEA:12813]
Member: UDP-N-acetylmuramoyl-L-alanine--D-glutamate ligase (EC 6.3.2.9). Genes: murD (OM33_04875, A0A0A7EDD9)
  UDP-N-acetyl-alpha-D-muramoyl-L-alanine + D-glutamate + ATP = UDP-N-acetyl-alpha-D-muramoyl-L-alanyl-D-glutamate + ADP + phosphate + H(+) [RHEA:16429]
Member: UDP-N-acetylglucosamine 1-carboxyvinyltransferase (EC 2.5.1.7). Genes: murA (OM33_01935, A0A0A7EBV2)
  phosphoenolpyruvate + UDP-N-acetyl-alpha-D-glucosamine = UDP-N-acetyl-3-O-(1-carboxyvinyl)-alpha-D-glucosamine + phosphate [RHEA:18681]
Member: UDP-N-acetylmuramate--L-alanine ligase (EC 6.3.2.8). Genes: murC (OM33_04890, A0A0A7EEQ9)
  UDP-N-acetyl-alpha-D-muramate + L-alanine + ATP = UDP-N-acetyl-alpha-D-muramoyl-L-alanine + ADP + phosphate + H(+) [RHEA:23372]
Member: UDP-N-acetylmuramoyl-L-alanyl-D-glutamate--2,6-diaminopimelate ligase (EC 6.3.2.13). Genes: murE (OM33_04860, A0A0A7ED32)
  UDP-N-acetyl-alpha-D-muramoyl-L-alanyl-D-glutamate + meso-2,6-diaminopimelate + ATP = UDP-N-acetyl-alpha-D-muramoyl-L-alanyl-gamma-D-glutamyl-meso-2,6-diaminopimelate + ADP + phosphate + H(+) [RHEA:23676]
Member: peptidoglycan glycosyltransferase (EC 2.4.99.28). Genes: OM33_01460 (A0A0A7EBT1), ftsW (OM33_04880, A0A0A7ED89), mrdB (OM33_09050, A0A0A7EFG6), OM33_14495 (A0A0A7EI23)
  [GlcNAc-(1->4)-Mur2Ac(oyl-L-Ala-gamma-D-Glu-L-Lys-D-Ala-D-Ala)](n)-di-trans,octa-cis-undecaprenyl diphosphate + beta-D-GlcNAc-(1->4)-Mur2Ac(oyl-L-Ala-gamma-D-Glu-L-Lys-D-Ala-D-Ala)-di-trans,octa-cis-undecaprenyl diphosphate = [GlcNAc-(1->4)-Mur2Ac(oyl-L-Ala-gamma-D-Glu-L-Lys-D-Ala-D-Ala)](n+1)-di-trans,octa-cis-undecaprenyl diphosphate + di-trans,octa-cis-undecaprenyl diphosphate + H(+) [RHEA:23708]
Member: UDP-N-acetylmuramoyl-tripeptide--D-alanyl-D-alanine ligase (EC 6.3.2.10). Genes: murF (OM33_04865, A0A0A7EEQ2)
  D-alanyl-D-alanine + UDP-N-acetyl-alpha-D-muramoyl-L-alanyl-gamma-D-glutamyl-meso-2,6-diaminopimelate + ATP = UDP-N-acetyl-alpha-D-muramoyl-L-alanyl-gamma-D-glutamyl-meso-2,6-diaminopimeloyl-D-alanyl-D-alanine + ADP + phosphate + H(+) [RHEA:28374]
Member: phospho-N-acetylmuramoyl-pentapeptide-transferase (EC 2.7.8.13). Genes: mraY (OM33_04870, A0A0A7EEV6)
  UDP-N-acetyl-alpha-D-muramoyl-L-alanyl-gamma-D-glutamyl-meso-2,6-diaminopimeloyl-D-alanyl-D-alanine + di-trans,octa-cis-undecaprenyl phosphate = di-trans,octa-cis-undecaprenyl diphospho-N-acetyl-alpha-D-muramoyl-L-alanyl-D-glutamyl-meso-2,6-diaminopimeloyl-D-alanyl-D-alanine + UMP [RHEA:28386]
Member: undecaprenyldiphospho-muramoylpentapeptide beta-N-acetylglucosaminyltransferase (EC 2.4.1.227). Genes: murG (OM33_04885, A0A0A7ED36)
  di-trans,octa-cis-undecaprenyl diphospho-N-acetyl-alpha-D-muramoyl-L-alanyl-D-glutamyl-meso-2,6-diaminopimeloyl-D-alanyl-D-alanine + UDP-N-acetyl-alpha-D-glucosamine = di-trans,octa-cis-undecaprenyl diphospho-[N-acetyl-alpha-D-glucosaminyl-(1->4)]-N-acetyl-alpha-D-muramoyl-L-alanyl-D-glutamyl-meso-2,6-diaminopimeloyl-D-alanyl-D-alanine + UDP + H(+) [RHEA:31227]
Other members. Genes: ftsI (OM33_04855, A0A0A7ED85), mrdA (OM33_09055, A0A0A7EF79), OM33_09040 (A0A0A7EGU1), murJ (OM33_07470, A0A0A7EI02)
